Phosphatidylglycerol biosynthesis in Bergeriella denitrificans

Class: Phospholipid metabolism. Proteins placed by automatic annotation (unreviewed entries).

Sub-pathway: phosphatidylglycerol from CDP-diacylglycerol
Step 2 of 2: phosphatidylglycerophosphatase (EC 3.1.3.27). Genes: pgpA (NCTC10295_01509, A0A378UJS5)
  a 1,2-diacyl-sn-glycero-3-phospho-(1'-sn-glycero-3'-phosphate) + H2O = a 1,2-diacyl-sn-glycero-3-phospho-(1'-sn-glycerol) + phosphate [RHEA:33751]
